Organism: Rattus norvegicus (translated from human by orthology)
Evidence: text mining, prediction, high-throughput screens or automatic expansion of pathway diagrams; not curated as such by hand

Text-mined or predicted regulation:
1. Runx1 regulates transcription of [this gene product] [PAZAR, DoRothEA confidence D; PMID 20019798]
2. Transcription factors without a cited paper, each regulates transcription of [this gene product]: A0A8I5ZMQ8, A6KC47, Egr1, Esr1, Ets1, Foxa1, Mitf, Tal1, Tfap2c [PAZAR, DoRothEA confidence D]; A6HTZ6 [ENCODE-proximal]; E2f4 [ARACNe-GTEx, PAZAR, DoRothEA confidence D]; Srebf2 [ReMap, DoRothEA confidence D]

Target: A6JUX5
Identifier: A6JUX5